A KEGG organism pathway
Organism: Bacillus bombysepticus (Prokaryotes > Bacteria > Bacilli > Bacillus)
The steps and any description are KEGG's general ones. This genome's genes are matched to them by orthology.

## Reactions
3-Oxo-OPC8-CoA => OPC6-CoA. OPC6-CoA + Acetyl-CoA <=> CoA + 3-Oxo-OPC8-CoA (R07891, EC 2.3.1.16). Catalysed by acetyl-CoA acyltransferase: CY96_24195.
3-Oxo-OPC6-CoA => OPC4-CoA. OPC4-CoA + Acetyl-CoA <=> CoA + 3-Oxo-OPC6-CoA (R07895, EC 2.3.1.16). Catalysed by acetyl-CoA acyltransferase: CY96_24195.
3-Oxo-OPC4-CoA => (+)-7-Isojasmonic acid CoA. (+)-7-Isojasmonic acid CoA + Acetyl-CoA <=> CoA + 3-Oxo-OPC4-CoA (R07899, EC 2.3.1.16). Catalysed by acetyl-CoA acyltransferase: CY96_24195.

This pathway is alpha-Linolenic acid metabolism - Bacillus bombysepticus.
KEGG pathway bby00592
Class: Metabolism > Lipid metabolism
